A KEGG organism pathway
Organism: Sporosarcina ureilytica (Prokaryotes > Bacteria > Bacilli > Sporosarcina)
The steps and any description are KEGG's general ones. This genome's genes are matched to them by orthology.

[Reaction sequence 1]
1) Oxaloacetate + Acetyl-CoA <=> Citrate. Citrate + CoA <=> Acetyl-CoA + H2O + Oxaloacetate (R00351, EC 2.3.3.5). Catalysed by 2-methylcitrate synthase: BI350_06570.
2) Citrate <=> Isocitrate. Citrate <=> cis-Aconitate + H2O (R01325, EC 4.2.1.3). Catalysed by aconitate hydratase A / 2-methylisocitrate dehydratase: BI350_09640. Then: Isocitrate <=> cis-Aconitate + H2O (R01900, EC 4.2.1.3). Catalysed by aconitate hydratase A / 2-methylisocitrate dehydratase: BI350_09640. Alternatively: Citrate <=> Isocitrate (R01324, EC 4.2.1.3). Catalysed by aconitate hydratase A / 2-methylisocitrate dehydratase: BI350_09640.
3) Isocitrate => 2-Oxoglutarate. Isocitrate + NADP+ <=> Oxalosuccinate + NADPH + H+ (R01899, EC 1.1.1.42). Catalysed by isocitrate dehydrogenase: BI350_06575. Then: Oxalosuccinate <=> 2-Oxoglutarate + CO2 (R00268, EC 1.1.1.42). Catalysed by isocitrate dehydrogenase: BI350_06575. Alternatively: Isocitrate + NADP+ <=> 2-Oxoglutarate + CO2 + NADPH + H+ (R00267, EC 1.1.1.42). Catalysed by isocitrate dehydrogenase: BI350_06575.

[Reaction sequence 2 (genes listed for only part of it)]
1) Acetyl-CoA + Oxaloacetate <=> Citrate. Reaction R00351 (BI350_06570), as in step 1 of reaction sequence 1.
2) Citrate <=> Isocitrate. Reaction R01325 (BI350_09640), as in step 2 of reaction sequence 1. Then: Reaction R01900 (BI350_09640), as in step 2 of reaction sequence 1. Alternatively: Reaction R01324 (BI350_09640), as in step 2 of reaction sequence 1.
3) Isocitrate => 2-Oxoglutarate. Reaction R01899 (BI350_06575), as in step 3 of reaction sequence 1. Then: Reaction R00268 (BI350_06575), as in step 3 of reaction sequence 1. Alternatively: Reaction R00267 (BI350_06575), as in step 3 of reaction sequence 1.
4) 2-Oxoglutarate + Enzyme N6-(lipoyl)lysine => [Dihydrolipoyllysine-residue succinyltransferase] S-succinyldihydrolipoyllysine. 2-Oxoglutarate + Thiamin diphosphate <=> 3-Carboxy-1-hydroxypropyl-ThPP + CO2 (R00621, EC 1.2.4.2). Catalysed by 2-oxoglutarate dehydrogenase E1 component: BI350_09240. Then: 3-Carboxy-1-hydroxypropyl-ThPP + Enzyme N6-(lipoyl)lysine <=> [Dihydrolipoyllysine-residue succinyltransferase] S-succinyldihydrolipoyllysine + Thiamin diphosphate (R03316, EC 1.2.4.2). Catalysed by 2-oxoglutarate dehydrogenase E1 component: BI350_09240. Alternatively: 2-Oxoglutarate + Enzyme N6-(lipoyl)lysine <=> [Dihydrolipoyllysine-residue succinyltransferase] S-succinyldihydrolipoyllysine + CO2 (R01700, EC 1.2.4.2). Catalysed by 2-oxoglutarate dehydrogenase E1 component: BI350_09240.
5) [Dihydrolipoyllysine-residue succinyltransferase] S-succinyldihydrolipoyllysine <=> Succinyl-CoA + Enzyme N6-(dihydrolipoyl)lysine. Reaction R02570. No gene is listed for this step.
6) Enzyme N6-(dihydrolipoyl)lysine <=> Enzyme N6-(lipoyl)lysine. Enzyme N6-(dihydrolipoyl)lysine + NAD+ <=> Enzyme N6-(lipoyl)lysine + NADH + H+ (R07618, EC 1.8.1.4). Catalysed by dihydrolipoyl dehydrogenase: BI350_09835, BI350_13185.
7) Succinyl-CoA <=> Succinate. ATP + Succinate + CoA <=> ADP + Orthophosphate + Succinyl-CoA (R00405, EC 6.2.1.5). Catalysed by succinyl-CoA synthetase alpha subunit: BI350_12560; succinyl-CoA synthetase beta subunit: BI350_12565. Alternatively: Succinyl-CoA + Acetate <=> Acetyl-CoA + Succinate (R10343, EC 2.8.3.18). Catalysed by succinyl-CoA:acetate CoA-transferase: BI350_01470.
8) Succinate <=> Fumarate. Quinone + Succinate <=> Hydroquinone + Fumarate (R02164, EC 1.3.5.1). Catalysed by succinate dehydrogenase flavoprotein subunit: BI350_06955; succinate dehydrogenase iron-sulfur subunit: BI350_06960; succinate dehydrogenase cytochrome b subunit: BI350_06950.
9) Fumarate <=> (S)-Malate. (S)-Malate <=> Fumarate + H2O (R01082, EC 4.2.1.2). Catalysed by fumarate hydratase, class II: BI350_02585.
10) (S)-Malate => Oxaloacetate. (S)-Malate + NAD+ <=> Oxaloacetate + NADH + H+ (R00342, EC 1.1.1.37). Catalysed by malate dehydrogenase: BI350_06580. Alternatively: (S)-Malate + Quinone <=> Oxaloacetate + Hydroquinone (R00361, EC 1.1.5.4). Catalysed by malate dehydrogenase (quinone): BI350_03810.

[Further reactions]
Pyruvate + Thiamin diphosphate => 2-(alpha-Hydroxyethyl)thiamine diphosphate. Pyruvate + Thiamin diphosphate <=> 2-(alpha-Hydroxyethyl)thiamine diphosphate + CO2 (R00014, EC 1.2.4.1). Catalysed by pyruvate dehydrogenase E1 component subunit alpha: BI350_13200; pyruvate dehydrogenase E1 component subunit beta: BI350_13195.
2-(alpha-Hydroxyethyl)thiamine diphosphate + Enzyme N6-(lipoyl)lysine <=> [Dihydrolipoyllysine-residue acetyltransferase] S-acetyldihydrolipoyllysine + Thiamin diphosphate (R03270, EC 1.2.4.1). Catalysed by pyruvate dehydrogenase E1 component subunit alpha: BI350_13200; pyruvate dehydrogenase E1 component subunit beta: BI350_13195.
Oxaloacetate => Phosphoenolpyruvate. ATP + Oxaloacetate <=> ADP + Phosphoenolpyruvate + CO2 (R00341, EC 4.1.1.49). Catalysed by phosphoenolpyruvate carboxykinase (ATP): BI350_05375.
Pyruvate => Oxaloacetate. ATP + Pyruvate + HCO3- <=> ADP + Orthophosphate + Oxaloacetate (R00344, EC 6.4.1.1). Catalysed by pyruvate carboxylase: BI350_13115.

The pathway described above: Citrate cycle (TCA cycle) - Sporosarcina ureilytica
KEGG pathway surl00020
Class: Metabolism > Carbohydrate metabolism

[Modules complete in this genome]
Citrate cycle, first carbon oxidation, oxaloacetate => 2-oxoglutarate (M00010)
Gluconeogenesis, oxaloacetate => fructose-6P (M00003)
